Murein Recycling in Bradyrhizobium lablabi GAS522
Subsystem of EMBL GEMs Bradyrhizobium lablabi GAS522, a genome-scale metabolic model of Bradyrhizobium lablabi GAS522. It holds 30 reactions and 27 genes.
The model file names no subsystems; reactions are grouped by the subsystem or pathway that their identifiers have in BiGG, VMH, KEGG or MetaCyc, so a group may be only a fragment of its pathway.

1. Murein D,D-endopeptidase (murein5px4p) (periplasm)
   H2O + Two disacharide linked murein units, pentapeptide crosslinked tetrapeptide (A2pm->D-ala) (middle of chain) -> Two linked disacharide pentapeptide and tetrapeptide murein units (uncrosslinked, middle of chain)  (periplasm)
   Genes: WP_074820188.1

2. Murein D,D-endopeptidase (murein4px4px4p) (periplasm)
   H2O + Three disacharide linked murein units (tetrapeptide crosslinked tetrapeptide (A2pm->D-ala) & tetrapeptide corsslinked tetrapeptide (A2pm->D-ala)) (middle of chain) -> Three disacharide linked murein units (tetrapeptide crosslinked tetrapeptide (A2pm->D-ala), one uncrosslinked tetrapaptide) (middle of chain)  (periplasm)
   Genes: WP_074820188.1

3. Murein lytic transglycosylase (murein4px4p4p) (periplasm)
   Three disacharide linked murein units (tetrapeptide crosslinked tetrapeptide (A2pm->D-ala), one uncrosslinked tetrapaptide) (middle of chain) -> N-Acetyl-D-glucosamine(anhydrous)N-Acetylmuramyl-tetrapeptide + Two disacharide linked murein units, tetrapeptide corsslinked tetrapeptide (A2pm->D-ala) (middle of chain)  (periplasm)
   Genes: WP_074830172.1 or WP_074830273.1 or WP_074830696.1 or WP_074830945.1 or WP_079585943.1 or WP_083387599.1

4. N-Acetyl-D-glucosamine(anhydrous)N-Acetylmuramyl-tetrapeptide amidase (periplasm)
   N-Acetyl-D-glucosamine(anhydrous)N-Acetylmuramyl-tetrapeptide + H2O -> L-alanine-D-glutamate-meso-2,6-diaminoheptanedioate-D-alanine + N-Acetyl-D-glucosamine(anhydrous)N-Acetylmuramic acid  (periplasm)
   Genes: WP_074829041.1

5. Tetrapeptide (LalaDgluMdapDala) transport via ABC system (periplasm)
   ATP [cytosol] + H2O [cytosol] + L-alanine-D-glutamate-meso-2,6-diaminoheptanedioate-D-alanine [periplasm] -> L-alanine-D-glutamate-meso-2,6-diaminoheptanedioate-D-alanine [cytosol] + ADP [cytosol] + H+ [cytosol] + Phosphate [cytosol]
   Genes: (WP_074819723.1 and WP_074819971.1 and WP_074822212.1 and WP_074825794.1 and WP_074826379.1) or (WP_074819723.1 and WP_074822212.1 and WP_074825794.1 and WP_074826379.1 and WP_083387677.1) or (WP_074819723.1 and WP_074822212.1 and WP_074825794.1 and WP_074831801.1 and WP_083387677.1)

6. Tetrapeptide L,D-carboxypeptidase
   L-alanine-D-glutamate-meso-2,6-diaminoheptanedioate-D-alanine + H2O -> L-alanine-D-glutamate-meso-2,6-diaminoheptanedioate + D-Alanine  (cytosol)

7. L-alanyl-gamma-D-glutamyl-meso-diaminopimelate hydrolase
   L-alanine-D-glutamate-meso-2,6-diaminoheptanedioate + H2O -> Meso-2,6-Diaminoheptanedioate + L-alanine-D-glutamate  (cytosol)

8. L-alanyl-gamma-glutamate epimerase, EC 5.1.1.20
   L-alanine-D-glutamate <-> L-alanine-L-glutamate  (cytosol)
   Genes: WP_074815919.1

9. L-alanyl-gamma-L-glutamate peptidase, EC 3.4.13.18
   L-alanine-L-glutamate + H2O -> L-Alanine + L-Glutamate  (cytosol)

10. UDP-N-acetylmuramate:L-alanyl-gamma-D-glutamyl-meso-diaminopimelate ligase
   L-alanine-D-glutamate-meso-2,6-diaminoheptanedioate + ATP + UDP-N-acetylmuramate -> ADP + H+ + Phosphate + UDP-N-acetylmuramoyl-L-alanyl-D-gamma-glutamyl-meso-2,6-diaminopimelate  (cytosol)

11. GlcNAc-anhMurNAc transport in via proton symport (periplasm)
   N-Acetyl-D-glucosamine(anhydrous)N-Acetylmuramic acid [periplasm] + H+ [periplasm] -> N-Acetyl-D-glucosamine(anhydrous)N-Acetylmuramic acid [cytosol] + H+ [cytosol]
   Genes: WP_074820110.1

12. N-Acetyl-D-glucosamine(anhydrous)N-Acetylmuramyl beta -1,4-N-acetylglucosaminidase
   N-Acetyl-D-glucosamine(anhydrous)N-Acetylmuramic acid + H2O -> N-Acetyl-D-glucosamine + 1,6-anhydrous-N-Acetylmuramate  (cytosol)
   Genes: WP_074830220.1

13. N-acetylglucosamine kinase, EC 2.7.1.59
   N-Acetyl-D-glucosamine + ATP -> N-Acetyl-D-glucosamine 6-phosphate + ADP + H+  (cytosol)

14. 1,6-anhydrous-N-Acetylmuramate kinase
   1,6-anhydrous-N-Acetylmuramate + ATP + H2O -> N-acetylmuramate 6-phosphate + ADP + H+  (cytosol)
   Genes: WP_074829087.1

15. GlcNAc-anhMurNAc tetrapeptide transport in via proton symport (periplasm)
   N-Acetyl-D-glucosamine(anhydrous)N-Acetylmuramyl-tetrapeptide [periplasm] + H+ [periplasm] -> N-Acetyl-D-glucosamine(anhydrous)N-Acetylmuramyl-tetrapeptide [cytosol] + H+ [cytosol]
   Genes: WP_074820110.1

16. N-Acetyl-D-glucosamine(anhydrous)N-Acetylmuramyl-tetrapeptide amidase
   N-Acetyl-D-glucosamine(anhydrous)N-Acetylmuramyl-tetrapeptide + H2O -> L-alanine-D-glutamate-meso-2,6-diaminoheptanedioate-D-alanine + N-Acetyl-D-glucosamine(anhydrous)N-Acetylmuramic acid  (cytosol)
   Genes: WP_074818046.1

17. N-Acetyl-D-glucosamine(anhydrous)N-Acetylmuramyl-tetrapeptide beta -1,4-N-acetylglucosaminidase
   N-Acetyl-D-glucosamine(anhydrous)N-Acetylmuramyl-tetrapeptide + H2O -> N-Acetyl-D-glucosamine + 1,6-anhydrous-N-Acetylmuramyl-tetrapeptide  (cytosol)
   Genes: WP_074830220.1

18. Anhydrous-N-Acetylmuramyl-tetrapeptide amidase
   1,6-anhydrous-N-Acetylmuramyl-tetrapeptide + H2O -> L-alanine-D-glutamate-meso-2,6-diaminoheptanedioate-D-alanine + 1,6-anhydrous-N-Acetylmuramate  (cytosol)
   Genes: WP_074818046.1

19. Murein D,D-endopeptidase (murein4px4p) (periplasm)
   H2O + Two disacharide linked murein units, tetrapeptide corsslinked tetrapeptide (A2pm->D-ala) (middle of chain) -> Two linked disacharide tetrapeptide murein units (uncrosslinked, middle of chain)  (periplasm)
   Genes: WP_074820188.1

20. Murein lytic transglycosylase (murein4p4p) (periplasm)
   Two linked disacharide tetrapeptide murein units (uncrosslinked, middle of chain) -> 2 N-Acetyl-D-glucosamine(anhydrous)N-Acetylmuramyl-tetrapeptide  (periplasm)
   Genes: WP_074830172.1 or WP_074830273.1 or WP_074830696.1 or WP_074830945.1 or WP_079585943.1 or WP_083387599.1

21. Murein L,D-endopeptidase (murein3px3p) (periplasm)
   H2O + Two disacharide linked murein units, tripeptide crosslinked tripeptide (A2pm->A2pm) (middle of chain) -> Two linked disacharide tripeptide murein units (uncrosslinked, middle of chain)  (periplasm)
   Genes: WP_074820870.1 or WP_074821717.1 or WP_074823839.1 or WP_074830190.1 or WP_079586138.1 or WP_079586387.1 or WP_083387661.1

22. Murein lytic transglycosylase (murein3p3p) (periplasm)
   Two linked disacharide tripeptide murein units (uncrosslinked, middle of chain) -> 2 N-Acetyl-D-glucosamine(anhydrous)N-Acetylmuramyl-tripeptide  (periplasm)
   Genes: WP_074830172.1 or WP_074830273.1 or WP_074830696.1 or WP_074830945.1 or WP_079585943.1 or WP_083387599.1

23. N-Acetyl-D-glucosamine(anhydrous)N-Acetylmuramyl-tripeptide amidase (periplasm)
   N-Acetyl-D-glucosamine(anhydrous)N-Acetylmuramyl-tripeptide + H2O -> L-alanine-D-glutamate-meso-2,6-diaminoheptanedioate + N-Acetyl-D-glucosamine(anhydrous)N-Acetylmuramic acid  (periplasm)
   Genes: WP_074829041.1

24. Tripeptide (LalaDgluMdap) transport via ABC system (periplasm)
   ATP [cytosol] + H2O [cytosol] + L-alanine-D-glutamate-meso-2,6-diaminoheptanedioate [periplasm] -> L-alanine-D-glutamate-meso-2,6-diaminoheptanedioate [cytosol] + ADP [cytosol] + H+ [cytosol] + Phosphate [cytosol]

25. GlcNAc-anhMurNAc tripeptide transport in via proton symport (periplasm)
   N-Acetyl-D-glucosamine(anhydrous)N-Acetylmuramyl-tripeptide [periplasm] + H+ [periplasm] -> N-Acetyl-D-glucosamine(anhydrous)N-Acetylmuramyl-tripeptide [cytosol] + H+ [cytosol]
   Genes: WP_074820110.1

26. N-Acetyl-D-glucosamine(anhydrous)N-Acetylmuramyl-tripeptide amidase
   N-Acetyl-D-glucosamine(anhydrous)N-Acetylmuramyl-tripeptide + H2O -> L-alanine-D-glutamate-meso-2,6-diaminoheptanedioate + N-Acetyl-D-glucosamine(anhydrous)N-Acetylmuramic acid  (cytosol)
   Genes: WP_074818046.1

27. N-Acetyl-D-glucosamine(anhydrous)N-Acetylmuramyl-tripeptide beta -1,4-N-acetylglucosaminidase
   N-Acetyl-D-glucosamine(anhydrous)N-Acetylmuramyl-tripeptide + H2O -> N-Acetyl-D-glucosamine + 1,6-anhydrous-N-Acetylmuramyl-tripeptide  (cytosol)
   Genes: WP_074830220.1

28. Anhydrous-N-Acetylmuramyl-tripeptide amidase
   1,6-anhydrous-N-Acetylmuramyl-tripeptide + H2O -> L-alanine-D-glutamate-meso-2,6-diaminoheptanedioate + 1,6-anhydrous-N-Acetylmuramate  (cytosol)
   Genes: WP_074818046.1

29. Murein L,D-endopeptidase (murein5px3p) (periplasm)
   H2O + Two disacharide linked murein units, pentapeptide corsslinked tripeptide (A2pm->A2pm) (middle of chain) -> Two linked disacharide pentapeptide and tripeptide murein units (uncrosslinked, middle of chain)  (periplasm)
   Genes: WP_074820870.1 or WP_074821717.1 or WP_074823839.1 or WP_074830190.1 or WP_079586138.1 or WP_079586387.1 or WP_083387661.1

30. Murein lytic transglycosylase (murein4p3p) (periplasm)
   Two linked disacharide tetrapeptide and tripeptide murein units (uncrosslinked, middle of chain) -> N-Acetyl-D-glucosamine(anhydrous)N-Acetylmuramyl-tripeptide + N-Acetyl-D-glucosamine(anhydrous)N-Acetylmuramyl-tetrapeptide  (periplasm)
   Genes: WP_074830172.1 or WP_074830273.1 or WP_074830696.1 or WP_074830945.1 or WP_079585943.1 or WP_083387599.1